# Carbon fixation pathways in prokaryotes - Lapidilactobacillus dextrinicus
KEGG pathway ldx00720
Organism: Lapidilactobacillus dextrinicus (Prokaryotes > Bacteria > Bacilli > Lapidilactobacillus)
The steps and any description are KEGG's general ones. This genome's genes are matched to them by orthology.
Only part of this genome's gene assignments is listed here.
Class: Metabolism > Energy metabolism

Carbon fixation is an important pathway for autotrophs living in various environments. Plants and cyanobacteria fix CO2 as organic compounds using solar energy mainly by the reductive pentose phosphate cycle (also called Calvin cycle, Calvin-Benson cycle, or Calvin-Benson-Bassham cycle). There are, at least, five additional carbon fixation pathways known to exist in autotrophic bacteria and archaea, which differ in reducing compounds, energy source, and oxygen sensitivity of enzymes. (i) The reductive citric acid cycle (Arnon-Buchanan cycle) is found in microaerophiles and anaerobes, such as green sulfur bacteria. In one complete turn of this cycle, four molecules of CO2 are fixed by the enzymes that are sensitive to oxygen, resulting in the production of one molecule of oxaloacetate, which is itself an intermediate of the cycle. (ii) The reductive acetyl-CoA pathway (Wood-Ljungdahl pathway) is found in strictly anaerobic bacteria and archaea (Proteobacteria, Planctomycetes, Spirochaetes, and Euryarchaeota), some of which are methane-forming. A bifunctional enzyme, carbon monoxide dehydrogenase/acetyl-CoA synthase, catalyzes the reactions from CO2 to CO and from CO2 to a methyl group, and then to generate acetyl-CoA. (iii) The 3-hydroxypropionate bicycle is found in some green non-sulphur bacteria of the family Chloroflexaceae. In one complete turn of this bicycle, three molecules of bicarbonate are converted into one molecule of pyruvate. In addition, this bicycle provides the secondary benefit of useful intermediates for biosynthesis: acetyl-CoA, glyoxylate, and succinyl-CoA. (iv) The hydroxypropionate-hydroxybutyrate cycle is found in aerobic Crenarchaeota, Acidianus, Metallosphaera, and Sulfolobales. Some of the intermediates and the carboxylation reactions are the same as in the 3-hydroxypropionate bicycle. One complete turn of this cycle generates two molecules of acetyl-CoA, one of which is reutilized in the the cycle and the other is removed for cell material biosynthesis. (v) The dicarboxylate-hydroxybutyrate cycle was named after its intermediates: succinate (a kind of dicarboxylate) and hydroxybutyrate. This cycle has been found only in Ignicoccus hospitals, a strictly anaerobic hyperthermophilic archaea. Recent genome study suggests that this cycle may exist in Desulfurococcales (to which Ignicoccus belongs) and Thermoproteales (a taxon close to the origin of archaea). The first half of the cycle, from acetyl-CoA to succinate-CoA, corresponds to the reductive citric acid cycle and the latter half of the cycle, from succinate-CoA to two molecules of acetyl-CoA, corresponds to the hydroxypropionate-hydroxybutyrate cycle.

## Phosphate acetyltransferase-acetate kinase pathway, acetyl-CoA => acetate (module M00579, complete in this genome)
Step 1: Acetyl-CoA <=> Acetyl phosphate. Acetyl-CoA + Orthophosphate <=> CoA + Acetyl phosphate (R00230, EC 2.3.1.8). Catalysed by phosphate acetyltransferase: pta (LH506_03845).
Step 2: Acetyl phosphate <=> Acetate. ATP + Acetate <=> ADP + Acetyl phosphate (R00315, EC 2.7.2.1). Catalysed by acetate kinase: LH506_00285, LH506_03990.

## Further reactions
* Acetoacetyl-CoA => Acetyl-CoA. 2 Acetyl-CoA <=> CoA + Acetoacetyl-CoA (R00238, EC 2.3.1.9). Catalysed by acetyl-CoA C-acetyltransferase: LH506_01110.
* Formate + Tetrahydrofolate => 10-Formyltetrahydrofolate. Tetrahydrofolate + Formate + ATP <=> ADP + Orthophosphate + 10-Formyltetrahydrofolate (R00943, EC 6.3.4.3). Catalysed by formate--tetrahydrofolate ligase: LH506_05385, LH506_07255.
* 10-Formyltetrahydrofolate => 5,10-Methenyltetrahydrofolate. 5,10-Methenyltetrahydrofolate + H2O <=> 10-Formyltetrahydrofolate + H+ (R01655, EC 3.5.4.9). Catalysed by methylenetetrahydrofolate dehydrogenase (NADP+) / methenyltetrahydrofolate cyclohydrolase: LH506_06285.
* 5,10-Methenyltetrahydrofolate => 5,10-Methylenetetrahydrofolate. 5,10-Methylenetetrahydrofolate + NADP+ <=> 5,10-Methenyltetrahydrofolate + NADPH (R01220, EC 1.5.1.5). Catalysed by methylenetetrahydrofolate dehydrogenase (NADP+) / methenyltetrahydrofolate cyclohydrolase: LH506_06285.

## Modules complete in this genome
* Phosphate acetyltransferase-acetate kinase pathway, acetyl-CoA => acetate (M00579)
